DTTP biosynthesis in Ferriphaselus amnicola

Class: Pyrimidine metabolism. Proteins placed by automatic annotation (unreviewed entries).

Member: thymidylate synthase (EC 2.1.1.45). Genes: thyA (OYT1_ch2675, A0A2Z6GFK9)
  dUMP + (6R)-5,10-methylene-5,6,7,8-tetrahydrofolate = 7,8-dihydrofolate + dTMP [RHEA:12104]
